Glycolate biosynthesis in Nitratireductor basaltis

Class: Organic acid metabolism. Proteins placed by automatic annotation (unreviewed entries).

Sub-pathway: glycolate from 2-phosphoglycolate
Step 1 of 1: phosphoglycolate phosphatase (EC 3.1.3.18). Genes: gph (EL18_01134, A0A084UAW9)
  2-phosphoglycolate + H2O = glycolate + phosphate [RHEA:14369]
